A KEGG organism pathway
Organism: Streptomyces gobiensis (Prokaryotes > Bacteria > Actinomycetota > Streptomyces)
Projected from a reference pathway through KEGG orthologs, so not all of it need apply to this organism.

Reactions
- 1,3,4,6-Tetrachloro-1,4-cyclohexadiene => 2,4,5-Trichloro-2,5-cyclohexadiene-1-ol. 1,3,4,6-Tetrachloro-1,4-cyclohexadiene + H2O <=> 2,4,5-Trichloro-2,5-cyclohexadiene-1-ol + Hydrochloric acid (R05369, EC 3.8.1.5). Catalysed by haloalkane dehalogenase: test1122_12100.
- 2,4,5-Trichloro-2,5-cyclohexadiene-1-ol => 2,5-Dichloro-2,5-cyclohexadiene-1,4-diol. 2,4,5-Trichloro-2,5-cyclohexadiene-1-ol + H2O <=> 2,5-Dichloro-2,5-cyclohexadiene-1,4-diol + Hydrochloric acid (R05370, EC 3.8.1.5). Catalysed by haloalkane dehalogenase: test1122_12100.
- Chloroacetic acid => Glycolate. Chloroacetic acid + H2O <=> Glycolate + Hydrochloric acid (R05287, EC 3.8.1.2). Catalysed by 2-haloacid dehalogenase: test1122_24680.
- 3-Chloro-cis,cis-muconate => Protoanemonin. 3-Chloro-cis,cis-muconate <=> Protoanemonin + Hydrochloric acid + CO2 (R05390, EC 5.5.1.1). Catalysed by muconate cycloisomerase: test1122_15730.
- beta-1,2,3,4,5,6-Hexachlorocyclohexane => beta-2,3,4,5,6-Pentachlorocyclohexanol. beta-1,2,3,4,5,6-Hexachlorocyclohexane + H2O <=> beta-2,3,4,5,6-Pentachlorocyclohexanol + Hydrochloric acid (R07669, EC 3.8.1.5). Catalysed by haloalkane dehalogenase: test1122_12100.
- beta-2,3,4,5,6-Pentachlorocyclohexanol => beta-2,3,5,6-Tetrachloro-1,4-cyclohexanediol. beta-2,3,4,5,6-Pentachlorocyclohexanol + H2O <=> beta-2,3,5,6-Tetrachloro-1,4-cyclohexanediol + Hydrochloric acid (R07670, EC 3.8.1.5). Catalysed by haloalkane dehalogenase: test1122_12100.

Name of this pathway: Chlorocyclohexane and chlorobenzene degradation - Streptomyces gobiensis
KEGG pathway sgob00361
Class: Metabolism > Xenobiotics biodegradation and metabolism
